Vesicle trafficking > post-Golgi trafficking > vesicle tethering > Golgin-mediated tethering > golgin (GC1)
Capsicum annuum, MapMan bin assignment (PLAZA 5.0)

Identifier: 22.3.4.10.3
Parent bin: Vesicle trafficking > post-Golgi trafficking > vesicle tethering > Golgin-mediated tethering

Genes assigned to this bin (1):
- CAN.G1642.10
